Organism: Sus scrofa

Inferred computationally, by protein orthology, from the curated human pathway; names of forms and residue numbers follow that pathway's proteins.

Steps in order:

1. Fibrillin C-terminal processing
Inputs: Profibrillins
Outputs: Fibrillin peptides + Fibrillin C-term fragments
Takes place in: extracellular region
Catalyst: FURIN [plasma membrane], serine-type endopeptidase activity (EC 3.4.21.-)
Where:
  Profibrillins = any of FBN2, FBN3
  Fibrillin peptides = any of FBN2(29-2779), FBN3(32-2689)
  Fibrillin C-term fragments = any of FBN2(2780-2912), FBN3(2690-2809)
Evidence (PubMed): 10085138, 10547375, 10198291, 14523997, 10593987
Leads to: step 2

2. Fibrillin microfibril assembly
Inputs: Fibrillin peptides
Outputs: Fibrillin 1,2,(3)
Takes place in: extracellular region
Where:
  Fibrillin 1,2,(3) = any of Fibrillin-2, Fibrillin-3
Evidence (PubMed): 10636927, 10504303, 10936461, 11461921, 8617764, 18448684, 18363569, 10359653, 12082143
Leads to: step 3

3. MFAP2, MFAP5 bind microfibrils
Inputs: MFAP2, MFAP5 + Fibrillin 1,2,(3)
Outputs: Fibrilins:MFAP2,MFAP5
Takes place in: extracellular region
Where:
  MFAP2, MFAP5 = any of MFAP2, MFAP5
  Fibrilins:MFAP2,MFAP5 = complex of MFAP2, MFAP5, Fibrillin 1,2,(3)
Evidence (PubMed): 11481325, 2647740, 9671438, 18625713, 10793130
Leads to: step 5

4. Tropoelastin forms aggregate globules
Inputs: 10 ELN
Outputs: Tropoelastin aggregate
Takes place in: extracellular region
Where:
  Tropoelastin aggregate = complex of 10 ELN
Evidence (PubMed): 18468477, 15172035, 21081222, 16906757, 16192266
Leads to: step 5

5. Tropoelastin associates with microfibrils
Inputs: FBLN5 + Tropoelastin aggregate + Fibrilins:MFAP2,MFAP5
Outputs: Fibrillins:MFAP2,MFAP5:Tropoelastin aggregate
Takes place in: extracellular region
Where:
  Fibrillins:MFAP2,MFAP5:Tropoelastin aggregate = complex of FBLN5, Tropoelastin aggregate, Fibrilins:MFAP2,MFAP5
Evidence (PubMed): 14701737, 15790312, 16331676, 19167375, 17459412, 17130242, 8458869, 11805834, 16042404, 18468477, 17371835, 19798595, 16906757
Leads to: step 6

6. Elastin cross-linking by lysyl oxidase
Inputs: Fibrillins:MFAP2,MFAP5:Tropoelastin aggregate
Outputs: Elastic fibre
Takes place in: extracellular region
Catalyst: Lysyl oxidases:Cu2+, protein-lysine 6-oxidase activity (EC 1.4.3.13)
Where:
  Elastic fibre = complex of Elastin, Fibrilins:MFAP2,MFAP5
  Lysyl oxidases:Cu2+ = complex of Cu2+, Lysyl oxidases
  Lysyl oxidases = any of LOX, LOXL1, LOXL2(?-774), LOXL3(?-753), LOXL4(?-756)
Evidence (PubMed): 16909208, 16906757, 6123066

Participating genes (sub-pathways included) (33): A9X6R3, BMP10, BMP2, BMP4, BMP7, EFEMP2, ELN, FBLN5, FBN2, FBN3, FURIN, GDF5, ITGA8, ITGAV, ITGB1, ITGB3, ITGB5, ITGB6, LOX, LOXL1, LOXL2, LOXL3, LOXL4, LTBP1, LTBP3, LTBP4, MFAP2, MFAP4, MFAP5, TGFB1, TGFB2, TGFB3, VTN

Name of the pathway: Elastic fibre formation
Reactome R-SSC-1566948; GO: extracellular matrix organization (GO:0030198)

Part of: Extracellular matrix organization
Contains the pathways:
- Molecules associated with elastic fibres

Evidence (PubMed): 8120105, 19037100, 14701737, 17158461, 22921888, 8617364, 12598898, 18547105, 8397814, 17669641, 7086186, 12807887, 20527981, 16909208, 14962672, 11461921, 9431995, 14597767, 11726670, 15790312, 1689758, 4847581, 17098192, 1348714, 18363569, 8458869, 14648756, 11805834, 12082143, 15148686, 15837523, 11723132, 3805787, 17498549, 10636927, 10419484, 8226106, 11805835, 8617764, 12124775, 16261592, 12837131